# Amino acid metabolism > biosynthesis > pyruvate family > pyruvate-derived amino acids > valine/leucine/isoleucine aminotransferase

Organism: Salvia bowleyana
Source: MapMan bin assignment (PLAZA 5.0)

Genes assigned to this bin (2):
- SalBow7G0230
- SalBow3G2307

Identifier: 4.1.3.2.4
Parent bin: Amino acid metabolism > biosynthesis > pyruvate family > pyruvate-derived amino acids
